Various types of N-glycan biosynthesis - Fragilariopsis cylindrus
KEGG pathway fcy00513
Organism: Fragilariopsis cylindrus (Eukaryotes > Protists > Stramenopiles > Diatoms)
The steps and any description are KEGG's general ones. This genome's genes are matched to them by orthology.
Only part of this genome's gene assignments is listed here.
Class: Metabolism > Glycan biosynthesis and metabolism

## Reactions
(Glc)3 (GlcNAc)2 (Man)9 (PP-Dol)1 + Protein asparagine => Dolichyl diphosphate + (Glc)3 (GlcNAc)2 (Man)9 (Asn)1. Protein asparagine + G00008 <=> Dolichyl diphosphate + G00009 (R05976, EC 2.4.99.18). Catalysed by dolichyl-diphosphooligosaccharide---protein glycosyltransferase: OT1 (FRACYDRAFT_169299).
(GlcNAc)2 (Man)9 (Asn)1 => (GlcNAc)2 (Man)8 (Asn)1. H2O + G00011 <=> D-Mannose + G10694 (R06722, EC 3.2.1.209). Catalysed by endoplasmic reticulum Man9GlcNAc2 1,2-alpha-mannosidase: MNS2_1 (FRACYDRAFT_261302).
(GlcNAc)2 (Man)8 (Asn)1 => (GlcNAc)2 (Man)5 (Asn)1. G10694 + 3 H2O <=> G00012 + 3 D-Mannose (R12479, EC 3.2.1.113). Catalysed by mannosyl-oligosaccharide alpha-1,2-mannosidase: MNS1 (FRACYDRAFT_168118).
UDP-N-acetyl-D-glucosamine + N-Acetyl-D-glucosaminyldiphosphodolichol <=> UDP + N,N'-Chitobiosyldiphosphodolichol (R05970, EC 2.4.1.141). Catalysed by beta-1,4-N-acetylglucosaminyltransferase: FRACYDRAFT_154723; beta-1,4-N-acetylglucosaminyltransferase: ALG14 (FRACYDRAFT_241864).
GDP-D-mannose + N,N'-Chitobiosyldiphosphodolichol <=> GDP + G00003 (R05972, EC 2.4.1.142). Catalysed by beta-1,4-mannosyltransferase: FRACYDRAFT_273942.
GDP-D-mannose + G00003 <=> GDP + G00004 (R05973, EC 2.4.1.132). Catalysed by alpha-1,3/alpha-1,6-mannosyltransferase: FRACYDRAFT_158588.
GDP-D-mannose + G00004 <=> GDP + G00005 (R06238, EC 2.4.1.257). Catalysed by alpha-1,3/alpha-1,6-mannosyltransferase: FRACYDRAFT_158588.
Dolichyl phosphate D-mannose + G00006 <=> Dolichyl phosphate + G10595 (R06258, EC 2.4.1.258). Catalysed by alpha-1,3-mannosyltransferase: ALG3 (FRACYDRAFT_180557).

## Interactions and regulation (reference wiring, genes placed by orthology)
MNS2_1 is linked to MNS1 (relation type not given).

## Other genes on the map
HEXB1_1 (FRACYDRAFT_138760): hexosaminidase [K12373; EC 3.2.1.52]
